MapMan bin: Amino acid metabolism > glutamate group amino acid biosynthesis > glutamate-derived amino acids > ornithine > N-acetylglutamate synthase
Species: Solanum lycopersicum
Database: MapMan bin assignment (MapMan store resource 539)
Identifier: 4.1.1.1.1
Parent bin: Amino acid metabolism > glutamate group amino acid biosynthesis > glutamate-derived amino acids > ornithine

Genes assigned to this bin (2):
- LOC101264475 (probable amino-acid acetyltransferase NAGS1, chloroplastic)
- LOC100301981 (N-acetyl-glutamate synthase)
